A KEGG organism pathway
Organism: Microbacterium protaetiae (Prokaryotes > Bacteria > Actinomycetota > Microbacterium)
Genes are placed on KEGG's reference pathway by orthology. The organism may not use every step.

## Genes
ET475_06745: peptidylprolyl isomerase [K03767; EC 5.2.1.8]

Name of this pathway: Viral life cycle - HIV-1 - Microbacterium protaetiae
KEGG pathway mprt03250
Class: Genetic Information Processing > Information processing in viruses
